Organism: Daucus carota
Source: MapMan bin assignment (PLAZA 5.0)

Genes assigned to this bin (2):
- DCAR_022720
- DCAR_028640

MapMan bin: Cellular respiration > oxidative phosphorylation > cytochrome c reductase complex > peptidase component MPP heterodimer > subunit alpha
Identifier: 2.4.3.3.1
Parent bin: Cellular respiration > oxidative phosphorylation > cytochrome c reductase complex > peptidase component MPP heterodimer
